One subsystem of EMBL GEMs Paracoccus halophilus JCM 14014, a genome-scale metabolic model of Paracoccus halophilus JCM 14014: 9 reactions and 10 genes.
The model file names no subsystems; reactions are grouped by the subsystem or pathway that their identifiers have in BiGG, VMH, KEGG or MetaCyc, so a group may be only a fragment of its pathway.

1. Alanine glyoxylate aminotransferase  irreversible, EC 2.6.1.44
   L-Alanine + Glyoxylate <=> Glycine + Pyruvate  (cytosol)
   Genes: WP_036738916.1

2. Glycine hydroxymethyltransferase, reversible, EC 2.1.2.1
   L-Serine + 5,6,7,8-Tetrahydrofolate <=> Glycine + H2O + 5,10-Methylenetetrahydrofolate  (cytosol)
   Genes: WP_036740694.1

3. Glycine C-acetyltransferase, EC 2.3.1.37
   Acetyl-CoA + Glycine <=> L-2-Amino-3-oxobutanoate + CoA  (cytosol)

4. Glycerate kinase, EC 2.7.1.31
   ATP + (R)-Glycerate => D-Glycerate 2-phosphate + ADP + H+  (cytosol)
   Genes: WP_036744113.1

5. Phosphoglycerate dehydrogenase, EC 1.1.1.95
   3-Phospho-D-glycerate + NAD+ => 3-Phosphohydroxypyruvate + H+ + NADH  (cytosol)
   Genes: WP_036739109.1 or WP_036739616.1 or WP_036743166.1

6. Phosphoserine transaminase, EC 2.6.1.52
   3-Phosphohydroxypyruvate + L-Glutamate => 2-Oxoglutarate + O-Phospho-L-serine  (cytosol)
   Genes: WP_036739054.1

7. Phosphoserine phosphatase (L-serine), EC 3.1.3.3
   H2O + O-Phospho-L-serine => Phosphate + L-Serine  (cytosol)
   Genes: WP_036739053.1

8. L-serine deaminase, EC 4.3.1.19
   L-Serine => Ammonium + Pyruvate  (cytosol)
   Genes: WP_036740321.1 or WP_036740827.1

9. D-serine deaminase, EC 4.3.1.18
   D-Serine => Ammonium + Pyruvate  (cytosol)
   Genes: WP_036740321.1

Genes: WP_036738916.1, WP_036740694.1, WP_036744113.1, WP_036739109.1, WP_036739616.1, WP_036743166.1, WP_036739054.1, WP_036739053.1, WP_036740321.1, WP_036740827.1

Subsystem: Glycine and Serine Metabolism